Organism: Chenopodium quinoa
Source: MapMan bin assignment (PLAZA 5.0)

Arginine methyltransferase (2):
- LOC110710133 (protein arginine N-methyltransferase 1.5-like)
- LOC110683813 (protein arginine N-methyltransferase 1.5-like)

MapMan bin: RNA processing > pre-mRNA splicing > spliceosome-associated non-snRNP MOS4-associated complex (MAC) > recruitment to spliceosome
Identifier: 16.2.5.3
Parent bin: RNA processing > pre-mRNA splicing > spliceosome-associated non-snRNP MOS4-associated complex (MAC)
Child terms with annotated genes: RNA processing > pre-mRNA splicing > spliceosome-associated non-snRNP MOS4-associated complex (MAC) > recruitment to spliceosome > arginine methyltransferase (PRMT5/CAU1) (2)
